# Naphthalene degradation - Anaerotignum sp. MB30-C6
KEGG pathway anv00626
Organism: Anaerotignum sp. MB30-C6 (Prokaryotes > Bacteria > Clostridia > Anaerotignum)
Derived from the reference map by orthology, which does not show that the pathway is active here.
Class: Metabolism > Xenobiotics biodegradation and metabolism

Reactions
- 1-Hydroxymethylnaphthalene => 1-Naphthaldehyde. 1-Hydroxymethylnaphthalene + NAD+ <=> 1-Naphthaldehyde + NADH + H+ (R06917, EC 1.1.1.1). Catalysed by alcohol dehydrogenase: RBQ60_01080; acetaldehyde dehydrogenase / alcohol dehydrogenase: adhE (RBQ60_04315).
- (2-Naphthyl)methanol => 2-Naphthaldehyde. (2-Naphthyl)methanol + NAD+ <=> 2-Naphthaldehyde + NADH + H+ (R06927, EC 1.1.1.1). Catalysed by alcohol dehydrogenase: RBQ60_01080; acetaldehyde dehydrogenase / alcohol dehydrogenase: adhE.
